A KEGG organism pathway
Organism: Peredibacter starrii (Prokaryotes > Bacteria > Bdellovibrionota > Peredibacter)
Derived from the reference map by orthology, which does not show that the pathway is active here.

## Reactions
* L-Tyrosine <=> 3-(4-Hydroxyphenyl)pyruvate. L-Tyrosine + 2-Oxoglutarate <=> 3-(4-Hydroxyphenyl)pyruvate + L-Glutamate (R00734, EC 2.6.1.1, 2.6.1.9). Catalysed by aspartate aminotransferase: SOO65_17030, SOO65_19340; histidinol-phosphate aminotransferase: hisC (SOO65_02985).
* Homogentisate => 4-Maleylacetoacetate. Homogentisate + Oxygen <=> 4-Maleylacetoacetate (R02519, EC 1.13.11.5). Catalysed by homogentisate 1,2-dioxygenase: SOO65_02975.
* 3,4-Dihydroxyphenylethyleneglycol <=> 3,4-Dihydroxymandelaldehyde. 3,4-Dihydroxyphenylethyleneglycol + NAD+ <=> 3,4-Dihydroxymandelaldehyde + NADH + H+ (R04880, EC 1.1.1.1). Catalysed by S-(hydroxymethyl)glutathione dehydrogenase / alcohol dehydrogenase: SOO65_11130, SOO65_12455.

This pathway is Tyrosine metabolism - Peredibacter starrii.
KEGG pathway psti00350
Class: Metabolism > Amino acid metabolism
